Organism: Streptomyces malaysiensis. Proteins placed by automatic annotation (unreviewed entries).

Sub-pathway: D-ribose 5-phosphate from beta-D-ribopyranose
Step 1 of 2: D-ribose pyranase (EC 5.4.99.62). Genes: rbsD (SMF913_13549, A0A291SQ64)
  beta-D-ribopyranose = beta-D-ribofuranose [RHEA:25432]
Step 2 of 2: ribokinase (EC 2.7.1.15). Genes: rbsK (SMF913_13548, A0A291SQ21)
  D-ribose + ATP = D-ribose 5-phosphate + ADP + H(+) [RHEA:13697]

Pathway: D-ribose degradation (carbohydrate metabolism) in Streptomyces malaysiensis.
